alpha-Linolenic acid metabolism - Pseudomonas lurida
KEGG pathway pfx00592
Organism: Pseudomonas lurida (Prokaryotes > Bacteria > other Gammaproteobacteria > Pseudomonas)
The steps and any description are KEGG's general ones. This genome's genes are matched to them by orthology.
Class: Metabolism > Lipid metabolism

Reactions
  3-Oxo-OPC8-CoA => OPC6-CoA. OPC6-CoA + Acetyl-CoA <=> CoA + 3-Oxo-OPC8-CoA (R07891, EC 2.3.1.16). Catalysed by acetyl-CoA acyltransferase: fadA (A7318_06925), A7318_18350.
  3-Oxo-OPC6-CoA => OPC4-CoA. OPC4-CoA + Acetyl-CoA <=> CoA + 3-Oxo-OPC6-CoA (R07895, EC 2.3.1.16). Catalysed by acetyl-CoA acyltransferase: fadA, A7318_18350.
  3-Oxo-OPC4-CoA => (+)-7-Isojasmonic acid CoA. (+)-7-Isojasmonic acid CoA + Acetyl-CoA <=> CoA + 3-Oxo-OPC4-CoA (R07899, EC 2.3.1.16). Catalysed by acetyl-CoA acyltransferase: fadA, A7318_18350.
